# Metabolism of xenobiotics by cytochrome P450 - Polistes canadensis
KEGG pathway pcf00980
Organism: Polistes canadensis (Eukaryotes > Animals > Insects > Hymenoptera)
Derived from the reference map by orthology, which does not show that the pathway is active here.
Class: Metabolism > Xenobiotics biodegradation and metabolism

## Reactions
  (1R,2S)-Naphthalene 1,2-oxide => (1R)-Hydroxy-(2R)-glutathionyl-1,2-dihydronaphthalene. (1R,2S)-Naphthalene 1,2-oxide + Glutathione <=> (1R)-Hydroxy-(2R)-glutathionyl-1,2-dihydronaphthalene (R07002, EC 2.5.1.18). Catalysed by glutathione S-transferase: 106786293, 106786305, gfzf (106787378), GstT3 (106788388), 106788874, 106789332, 106791524, 106791532; prostaglandin-H2 D-isomerase / glutathione transferase: GstS4 (106791074).
  1,2-Dihydronaphthalene-1,2-diol => Naphthalene-1,2-diol. 1,2-Dihydronaphthalene-1,2-diol + NADP+ <=> Naphthalene-1,2-diol + NADPH + H+ (R07015, EC 1.3.1.20). Catalysed by dihydrodiol dehydrogenase / D-xylose 1-dehydrogenase (NADP): 106785709.
  (1S,2R)-Naphthalene 1,2-oxide => (1R)-Glutathionyl-(2R)-hydroxy-1,2-dihydronaphthalene. (1S,2R)-Naphthalene 1,2-oxide + Glutathione <=> (1R)-Glutathionyl-(2R)-hydroxy-1,2-dihydronaphthalene (R07003, EC 2.5.1.18). Catalysed by glutathione S-transferase: 106786293, 106786305, gfzf, GstT3, 106788874, 106789332, 106791524, 106791532; prostaglandin-H2 D-isomerase / glutathione transferase: GstS4.
  (1S,2R)-Naphthalene 1,2-oxide => (1S)-Hydroxy-(2S)-glutathionyl-1,2-dihydronaphthalene. (1S,2R)-Naphthalene 1,2-oxide + Glutathione <=> (1S)-Hydroxy-(2S)-glutathionyl-1,2-dihydronaphthalene (R07004, EC 2.5.1.18). Catalysed by glutathione S-transferase: 106786293, 106786305, gfzf, GstT3, 106788874, 106789332, 106791524, 106791532; prostaglandin-H2 D-isomerase / glutathione transferase: GstS4.
  1-Nitronaphthalene-7,8-oxide => 1-Nitro-7-hydroxy-8-glutathionyl-7,8-dihydronaphthalene. 1-Nitronaphthalene-7,8-oxide + Glutathione <=> 1-Nitro-7-hydroxy-8-glutathionyl-7,8-dihydronaphthalene (R07023, EC 2.5.1.18). Catalysed by glutathione S-transferase: 106786293, 106786305, gfzf, GstT3, 106788874, 106789332, 106791524, 106791532; prostaglandin-H2 D-isomerase / glutathione transferase: GstS4.
  1-Nitronaphthalene-7,8-oxide => 1-Nitro-7-glutathionyl-8-hydroxy-7,8-dihydronaphthalene. 1-Nitronaphthalene-7,8-oxide + Glutathione <=> 1-Nitro-7-glutathionyl-8-hydroxy-7,8-dihydronaphthalene (R07024, EC 2.5.1.18). Catalysed by glutathione S-transferase: 106786293, 106786305, gfzf, GstT3, 106788874, 106789332, 106791524, 106791532; prostaglandin-H2 D-isomerase / glutathione transferase: GstS4.
  1-Nitronaphthalene-5,6-oxide => 1-Nitro-5-hydroxy-6-glutathionyl-5,6-dihydronaphthalene. 1-Nitronaphthalene-5,6-oxide + Glutathione <=> 1-Nitro-5-hydroxy-6-glutathionyl-5,6-dihydronaphthalene (R07025, EC 2.5.1.18). Catalysed by glutathione S-transferase: 106786293, 106786305, gfzf, GstT3, 106788874, 106789332, 106791524, 106791532; prostaglandin-H2 D-isomerase / glutathione transferase: GstS4.
  1-Nitronaphthalene-5,6-oxide => 1-Nitro-5-glutathionyl-6-hydroxy-5,6-dihydronaphthalene. 1-Nitronaphthalene-5,6-oxide + Glutathione <=> 1-Nitro-5-glutathionyl-6-hydroxy-5,6-dihydronaphthalene (R07026, EC 2.5.1.18). Catalysed by glutathione S-transferase: 106786293, 106786305, gfzf, GstT3, 106788874, 106789332, 106791524, 106791532; prostaglandin-H2 D-isomerase / glutathione transferase: GstS4.
  Bromobenzene-3,4-oxide => 3,4-Dihydro-3-hydroxy-4-S-glutathionyl bromobenzene. Bromobenzene-3,4-oxide + Glutathione <=> 3,4-Dihydro-3-hydroxy-4-S-glutathionyl bromobenzene (R07069, EC 2.5.1.18). Catalysed by glutathione S-transferase: 106786293, 106786305, gfzf, GstT3, 106788874, 106789332, 106791524, 106791532; prostaglandin-H2 D-isomerase / glutathione transferase: GstS4.
  Bromobenzene-2,3-oxide => 2,3-Dihydro-2-S-glutathionyl-3-hydroxy bromobenzene. Bromobenzene-2,3-oxide + Glutathione <=> 2,3-Dihydro-2-S-glutathionyl-3-hydroxy bromobenzene (R07070, EC 2.5.1.18). Catalysed by glutathione S-transferase: 106786293, 106786305, gfzf, GstT3, 106788874, 106789332, 106791524, 106791532; prostaglandin-H2 D-isomerase / glutathione transferase: GstS4.
  Benzo[a]pyrene-7,8-dihydrodiol => 7,8-Dihydro-7-hydroxy-8-S-glutathionyl-benzo[a]pyrene. Benzo[a]pyrene-7,8-dihydrodiol + Glutathione <=> 7,8-Dihydro-7-hydroxy-8-S-glutathionyl-benzo[a]pyrene + H2O (R07084, EC 2.5.1.18). Catalysed by glutathione S-transferase: 106786293, 106786305, gfzf, GstT3, 106788874, 106789332, 106791524, 106791532; prostaglandin-H2 D-isomerase / glutathione transferase: GstS4.
  Benzo[a]pyrene-4,5-oxide => 4,5-Dihydro-4-hydroxy-5-S-glutathionyl-benzo[a]pyrene. Benzo[a]pyrene-4,5-oxide + Glutathione <=> 4,5-Dihydro-4-hydroxy-5-S-glutathionyl-benzo[a]pyrene (R07083, EC 2.5.1.18). Catalysed by glutathione S-transferase: 106786293, 106786305, gfzf, GstT3, 106788874, 106789332, 106791524, 106791532; prostaglandin-H2 D-isomerase / glutathione transferase: GstS4.
  2,2-Dichloroacetaldehyde => S-(2,2-Dichloro-1-hydroxy)ethyl glutathione. 2,2-Dichloroacetaldehyde + Glutathione <=> S-(2,2-Dichloro-1-hydroxy)ethyl glutathione (R07091, EC 2.5.1.18). Catalysed by glutathione S-transferase: 106786293, 106786305, gfzf, GstT3, 106788874, 106789332, 106791524, 106791532; prostaglandin-H2 D-isomerase / glutathione transferase: GstS4.
  1,1-Dichloroethylene epoxide => 2-(S-Glutathionyl)acetyl chloride. 1,1-Dichloroethylene epoxide + Glutathione <=> 2-(S-Glutathionyl)acetyl chloride + Hydrochloric acid (R07092, EC 2.5.1.18). Catalysed by glutathione S-transferase: 106786293, 106786305, gfzf, GstT3, 106788874, 106789332, 106791524, 106791532; prostaglandin-H2 D-isomerase / glutathione transferase: GstS4.
  2-(S-Glutathionyl)acetyl chloride => 2-(S-Glutathionyl)acetyl glutathione. 2-(S-Glutathionyl)acetyl chloride + Glutathione <=> 2-(S-Glutathionyl)acetyl glutathione + Hydrochloric acid (R07094, EC 2.5.1.18). Catalysed by glutathione S-transferase: 106786293, 106786305, gfzf, GstT3, 106788874, 106789332, 106791524, 106791532; prostaglandin-H2 D-isomerase / glutathione transferase: GstS4.
  Chloroacetyl chloride => S-(2-Chloroacetyl)glutathione. Chloroacetyl chloride + Glutathione <=> S-(2-Chloroacetyl)glutathione + Hydrochloric acid (R07093, EC 2.5.1.18). Catalysed by glutathione S-transferase: 106786293, 106786305, gfzf, GstT3, 106788874, 106789332, 106791524, 106791532; prostaglandin-H2 D-isomerase / glutathione transferase: GstS4.
  Chloral hydrate => Trichloroacetate. Chloral hydrate + NAD+ <=> Trichloroacetate + NADH + H+ (R07104, EC 1.2.1.5). Catalysed by aldehyde dehydrogenase (NAD(P)+): Aldh-III (106787203).
  Chloral hydrate => Trichloroethanol. Chloral hydrate + NADH + H+ <=> Trichloroethanol + NAD+ + H2O (R07105, EC 1.1.1.1). Catalysed by S-(hydroxymethyl)glutathione dehydrogenase / alcohol dehydrogenase: Fdh (106787570).
  Trichloroethanol <=> Trichloroethanol glucuronide. Trichloroethanol + UDP-glucuronate <=> Trichloroethanol glucuronide + UDP (R07106, EC 2.4.1.17). Catalysed by glucuronosyltransferase: 106783578, Ugt50B3 (106783961), 106787294, 106787296, 106787476, 106788575, 106790922, 106793669, 106793670.
  Trichloroethene => S-(1,2-Dichlorovinyl)glutathione. Trichloroethene + Glutathione <=> S-(1,2-Dichlorovinyl)glutathione + Hydrochloric acid (R07100, EC 2.5.1.18). Catalysed by glutathione S-transferase: 106786293, 106786305, gfzf, GstT3, 106788874, 106789332, 106791524, 106791532; prostaglandin-H2 D-isomerase / glutathione transferase: GstS4.
  2-Bromoacetaldehyde => S-(Formylmethyl)glutathione. 2-Bromoacetaldehyde + Glutathione <=> S-(Formylmethyl)glutathione + Hydrobromic acid (R07116, EC 2.5.1.18). Catalysed by glutathione S-transferase: 106786293, 106786305, gfzf, GstT3, 106788874, 106789332, 106791524, 106791532; prostaglandin-H2 D-isomerase / glutathione transferase: GstS4.
  1,2-Dibromoethane => Glutathione episulfonium ion. 1,2-Dibromoethane + Glutathione + H+ <=> Glutathione episulfonium ion + 2 Hydrobromic acid (R07113, EC 2.5.1.18). Catalysed by glutathione S-transferase: 106786293, 106786305, gfzf, GstT3, 106788874, 106789332, 106791524, 106791532; prostaglandin-H2 D-isomerase / glutathione transferase: GstS4.
  Aflatoxin B1-exo-8,9-epoxide => Aflatoxin B1exo-8,9-epoxide-GSH. Aflatoxin B1-exo-8,9-epoxide + Glutathione <=> Aflatoxin B1exo-8,9-epoxide-GSH (R09409, EC 2.5.1.18). Catalysed by glutathione S-transferase: 106786293, 106786305, gfzf, GstT3, 106788874, 106789332, 106791524, 106791532; prostaglandin-H2 D-isomerase / glutathione transferase: GstS4.
  4-(N-Nitrosomethylamino)-1-(3-pyridyl)-1-butanone => 4-(Methylnitrosamino)-1-(3-pyridyl)-1-butanol. 4-(N-Nitrosomethylamino)-1-(3-pyridyl)-1-butanone + NADPH + H+ <=> 4-(Methylnitrosamino)-1-(3-pyridyl)-1-butanol + NADP+ (R09420, EC 1.1.1.184). Catalysed by carbonyl reductase 1: 106788977.
  Links 4-(Methylnitrosamino)-1-(3-pyridyl)-1-butanol and 4-(Methylnitrosamino)-1-(3-pyridyl)-1-butanol glucuronide. 4-(Methylnitrosamino)-1-(3-pyridyl)-1-butanol + UDP-glucuronate <=> 4-(Methylnitrosamino)-1-(3-pyridyl)-1-butanol glucuronide + UDP (R09426, EC 2.4.1.17). Catalysed by glucuronosyltransferase: 106783578, Ugt50B3, 106787294, 106787296, 106787476, 106788575, 106790922, 106793669, 106793670.
  Links 4-(Methylnitrosamino)-1-(3-pyridyl)-1-butanol and NNAL-N-glucuronide. 4-(Methylnitrosamino)-1-(3-pyridyl)-1-butanol + UDP-glucuronate <=> NNAL-N-glucuronide + UDP (R09427, EC 2.4.1.17). Catalysed by glucuronosyltransferase: 106783578, Ugt50B3, 106787294, 106787296, 106787476, 106788575, 106790922, 106793669, 106793670.
